CTP biosynthesis via de novo pathway in Acidiphilium rubrum

Class: Pyrimidine metabolism. Proteins placed by automatic annotation (unreviewed entries).

Sub-pathway: UDP from UMP (UMPK route)
Step 1 of 1: UMP kinase (EC 2.7.4.22). Genes: pyrH (SAMN05421828_1519, A0A8G2CP30)
  UMP + ATP = UDP + ADP [RHEA:24400]

Sub-pathway: CTP from UDP
Step 2 of 2: CTP synthase (glutamine hydrolyzing) (EC 6.3.4.2). Genes: pyrG (SAMN05421828_13021, A0A8G2FLP6)
  UTP + L-glutamine + ATP + H2O = CTP + L-glutamate + ADP + phosphate + 2 H(+) [RHEA:26426]
  UTP + NH4(+) + ATP = CTP + ADP + phosphate + 2 H(+) [RHEA:16597]
  L-glutamine + H2O = L-glutamate + NH4(+) [RHEA:15889]
